# Vesicle trafficking > retrograde trafficking > Coat protein I (COPI) coatomer machinery

Organism: Arabidopsis thaliana
Source: MapMan bin assignment (MapMan store resource 532)

Vesicle trafficking > retrograde trafficking > Coat protein I (COPI) coatomer machinery > coat protein complex (15):
AT4G34450, AT4G31480, AT2G16200, AT1G30630, AT1G79990, AT4G31490, AT1G60970, AT2G21390, AT1G62020, AT1G52360, AT2G34840, AT3G15980, AT3G09800, AT4G08520, AT5G05010

Vesicle trafficking > retrograde trafficking > Coat protein I (COPI) coatomer machinery > coat protein recruiting (33):
AGD1, AGD13, AGD15, AGD2, AGD4, AGD5, AGD6, AGD7, AGD8, AGD9, ARF1, ARF1A1C, ARF3, ARFA1B, ARFA1D, ARFA1E, ARFA1F, ARFB1B, ARFB1C, ARFC1, AT3G07940, AT3G60860, AT4G35380, AT4G38200, ATMIN7,
EDA10, GN, GNL1, GNL2, RPA, SFC, ZAC, ZIGA4

Identifier: 22.2.1
Parent bin: Vesicle trafficking > retrograde trafficking
Child terms with annotated genes: Vesicle trafficking > retrograde trafficking > Coat protein I (COPI) coatomer machinery > coat protein complex (15); Vesicle trafficking > retrograde trafficking > Coat protein I (COPI) coatomer machinery > coat protein recruiting (33)
